Organism: Weissella cibaria. Proteins placed by automatic annotation (unreviewed entries).

Sub-pathway: D-ribose 5-phosphate from beta-D-ribopyranose
Step 1 of 2: D-ribose pyranase (EC 5.4.99.62). Genes: rbsD (QX99_02350, A0A0D1M0U8)
  beta-D-ribopyranose = beta-D-ribofuranose [RHEA:25432]
Step 2 of 2: ribokinase (EC 2.7.1.15). Genes: rbsK_1 (QX99_01056, A0A0D1K6Z3), rbsK_2 (QX99_02352, A0A0D1M4U1)
  D-ribose + ATP = D-ribose 5-phosphate + ADP + H(+) [RHEA:13697]

Pathway: D-ribose degradation (carbohydrate metabolism) in Weissella cibaria.
